Organism: Homo sapiens

Predicted complexes listed under this subunit:
- LURAP1L, [this subunit] [hu.MAP3]
- ANKRD28, ANKRD52, [this subunit], PPP6R1 [hu.MAP]

Subunit: ARHGEF2